Peptidoglycan recycling in Nitrobacter hamburgensis X14

Class: Cell wall biogenesis. Proteins placed by automatic annotation (unreviewed entries).

Member: anhydro-N-acetylmuramic acid kinase (EC 2.7.1.170). Genes: anmK (Nham_2331, Q1QKX4)
  1,6-anhydro-N-acetyl-beta-muramate + ATP + H2O = N-acetyl-D-muramate 6-phosphate + ADP + H(+) [RHEA:24952]
